# Proteasome - Helcobacillus massiliensis
KEGG pathway hmm03050
Organism: Helcobacillus massiliensis (Prokaryotes > Bacteria > Actinomycetota > Helcobacillus)
Derived from the reference map by orthology, which does not show that the pathway is active here.
Only part of this genome's gene assignments is listed here.
Class: Genetic Information Processing > Folding, sorting and degradation

The proteasome is a protein-destroying apparatus involved in many essential cellular functions, such as regulation of cell cycle, cell differentiation, signal transduction pathways, antigen processing for appropriate immune responses, stress signaling, inflammatory responses, and apoptosis. It is capable of degrading a variety of cellular proteins in a rapid and timely fashion and most substrate proteins are modified by ubiquitin before their degradation by the proteasome. The proteasome is a large protein complex consisting of a proteolytic core called the 20S particle and ancillary factors that regulate its activity in various ways. The most common form is the 26S proteasome containing one 20S core particle and two 19S regulatory particles that enable the proteasome to degrade ubiquitinated proteins by an ATP-dependent mechanism. Another form is the immunoproteasome containing two 11S regulatory particles, PA28 alpha and PA28 beta, which are induced by interferon gamma under the conditions of intensified immune response. Other regulatory particles include PA28 gamma and PA200. Although PA28 gamma also belongs to a family of activators of the 20S proteasome, it is localized within the nucleus and forms a homoheptamer. PA28 gamma has been implicated in the regulation of cell cycle progression and apoptosis. PA200 has been identified as a large nuclear protein that stimulates proteasomal hydrolysis of peptides.

## Genes
- arc (R3I40_05085): proteasome-associated ATPase [K13527]
